Organism: Tepidibacter thalassicus DSM 15285. Proteins placed by automatic annotation (unreviewed entries).

Sub-pathway: sn-glycerol 3-phosphate from glycerol
Step 1 of 1: glycerol kinase (EC 2.7.1.30). Genes: glpK (SAMN02744040_01725, A0A1M5SFC7)
  glycerol + ATP = sn-glycerol 3-phosphate + ADP + H(+) [RHEA:21644]

Pathway: glycerol degradation via glycerol kinase pathway (polyol metabolism) in Tepidibacter thalassicus DSM 15285.
